Tetrahydrobiopterin biosynthesis in Notiomystis cincta

Class: Cofactor biosynthesis. Proteins placed by automatic annotation (unreviewed entries).

Other members. Genes: Pts (NOTCIN_R01775, A0A7K6V269)
